Organism: Kosmotoga pacifica. Proteins placed by automatic annotation (unreviewed entries).

Member: 6-carboxytetrahydropterin synthase (EC 4.1.2.50). Genes: IX53_09470 (A0A0G2ZD75)
  7,8-dihydroneopterin 3'-triphosphate + H2O = 6-carboxy-5,6,7,8-tetrahydropterin + triphosphate + acetaldehyde + 2 H(+) [RHEA:27966]

Pathway: 7-cyano-7-deazaguanine biosynthesis (purine metabolism) in Kosmotoga pacifica.
